Organism: Brassica oleracea
Source: MapMan bin assignment (PLAZA 5.0)

Genes assigned to this bin (3):
- BolC7t40803H
- BolC1t00849H
- BolC9t55988H

MapMan bin: Phytohormone action > signalling peptides > NCRP (non-cysteine-rich-peptide) category > PNP-peptide activity > PNP precursor polypeptide
Identifier: 11.10.1.12.1
Parent bin: Phytohormone action > signalling peptides > NCRP (non-cysteine-rich-peptide) category > PNP-peptide activity
